Organism: Citrobacter telavivensis. Proteins placed by automatic annotation (unreviewed entries).

Sub-pathway: pyridoxine 5'-phosphate from D-erythrose 4-phosphate
Step 1 of 5: erythrose-4-phosphate dehydrogenase (EC 1.2.1.72). Genes: epd (GBB84_09420, A0A6L5E6K7)
  D-erythrose 4-phosphate + NAD(+) + H2O = 4-phospho-D-erythronate + NADH + 2 H(+) [RHEA:12056]
Step 2 of 5: 4-phosphoerythronate dehydrogenase (EC 1.1.1.290). Genes: pdxB (GBB84_13515, A0A6L5EB59)
  4-phospho-D-erythronate + NAD(+) = (R)-3-hydroxy-2-oxo-4-phosphooxybutanoate + NADH + H(+) [RHEA:18829]
Step 3 of 5: phosphoserine transaminase (EC 2.6.1.52). Genes: serC (GBB84_00355, A0A6L5E478)
  4-(phosphooxy)-L-threonine + 2-oxoglutarate = (R)-3-hydroxy-2-oxo-4-phosphooxybutanoate + L-glutamate [RHEA:16573]
  O-phospho-L-serine + 2-oxoglutarate = 3-phosphooxypyruvate + L-glutamate [RHEA:14329]
Step 4 of 5: 4-hydroxythreonine-4-phosphate dehydrogenase (EC 1.1.1.262). Genes: pdxA (GBB84_09020, A0A6L5E6D1)
  4-(phosphooxy)-L-threonine + NAD(+) = 3-amino-2-oxopropyl phosphate + CO2 + NADH [RHEA:32275]
Step 5 of 5: pyridoxine 5'-phosphate synthase (EC 2.6.99.2). Genes: pdxJ (GBB84_17100, A0A6L5EBX6)
  3-amino-2-oxopropyl phosphate + 1-deoxy-D-xylulose 5-phosphate = pyridoxine 5'-phosphate + phosphate + 2 H2O + H(+) [RHEA:15265]

Pathway: pyridoxine 5'-phosphate biosynthesis (cofactor biosynthesis) in Citrobacter telavivensis.
